Organism: Zostera marina
Source: MapMan bin assignment (PLAZA 5.0)

Genes assigned to this bin (2):
- Zosma02g02950
- Zosma05g17340

MapMan bin: Protein biosynthesis > organelle machinery > mitochondrial ribosome > large ribosomal subunit proteome > component mtRPL29
Identifier: 17.7.1.1.26
Parent bin: Protein biosynthesis > organelle machinery > mitochondrial ribosome > large ribosomal subunit proteome
